Propanoate degradation in Achromobacter dolens

Class: Organic acid metabolism. Proteins placed by automatic annotation (unreviewed entries).

Member: aconitate hydratase (EC 4.2.1.3); 2-methylcitrate dehydratase (EC 4.2.1.79). Genes: prpD (LMG26841_03227, A0A6S7D355)
  citrate = D-threo-isocitrate [RHEA:10336]
  (2S,3S)-2-methylcitrate = 2-methyl-cis-aconitate + H2O [RHEA:17725]
Member: aconitate hydratase (EC 4.2.1.3); 2-methylisocitrate dehydratase (EC 4.2.1.99). Genes: acnB (LMG26841_03063, A0A6S7DEZ2)
  citrate = D-threo-isocitrate [RHEA:10336]
  (2S,3R)-3-hydroxybutane-1,2,3-tricarboxylate = 2-methyl-cis-aconitate + H2O [RHEA:17941]
Member: methylisocitrate lyase (EC 4.1.3.30). Genes: prpB_1 (LMG26841_03229, A0A6S7D8U7), prpB_2 (LMG26841_03950, A0A6S7DTV2)
  (2S,3R)-3-hydroxybutane-1,2,3-tricarboxylate = pyruvate + succinate [RHEA:16809]
